Cucsa.124410 targets
Cucumis sativus, PlantRegMap

Method: promoter scan with the factor's binding motif, no further support

Genes with the motif in their promoter (522):
Cucsa.000290, Cucsa.001310, Cucsa.002670, Cucsa.004170, Cucsa.004480, Cucsa.005160, Cucsa.005180, Cucsa.005270, Cucsa.005320, Cucsa.008080, Cucsa.010580, Cucsa.010630, Cucsa.012010, Cucsa.012170, Cucsa.019280, Cucsa.022830, Cucsa.023720, Cucsa.024090, Cucsa.029460, Cucsa.032150, Cucsa.034440, Cucsa.034710, Cucsa.034810, Cucsa.039510, Cucsa.041750,
Cucsa.042050, Cucsa.042710, Cucsa.043760, Cucsa.043800, Cucsa.044170, Cucsa.044260, Cucsa.044660, Cucsa.044670, Cucsa.045400, Cucsa.045410, Cucsa.045760, Cucsa.046310, Cucsa.047100, Cucsa.047800, Cucsa.047920, Cucsa.048970, Cucsa.049000, Cucsa.049540, Cucsa.049870, Cucsa.050170, Cucsa.050910, Cucsa.051200, Cucsa.051320, Cucsa.051640, Cucsa.052720,
Cucsa.052750, Cucsa.052860, Cucsa.053270, Cucsa.053490, Cucsa.054600, Cucsa.056540, Cucsa.058400, Cucsa.058880, Cucsa.059110, Cucsa.059700, Cucsa.061710, Cucsa.062080, Cucsa.065920, Cucsa.066100, Cucsa.066410, Cucsa.067230, Cucsa.067550, Cucsa.069810, Cucsa.075460, Cucsa.075480, Cucsa.075600, Cucsa.075860, Cucsa.076450, Cucsa.077660, Cucsa.077970,
Cucsa.078060, Cucsa.078380, Cucsa.078480, Cucsa.078580, Cucsa.078720, Cucsa.078960, Cucsa.080550, Cucsa.081180, Cucsa.083110, Cucsa.083160, Cucsa.084220, Cucsa.084390, Cucsa.084470, Cucsa.084520, Cucsa.085980, Cucsa.086670, Cucsa.087490, Cucsa.087540, Cucsa.088010, Cucsa.088400, Cucsa.088630, Cucsa.089730, Cucsa.090970, Cucsa.091190, Cucsa.091460,
Cucsa.091470, Cucsa.091480, Cucsa.092310, Cucsa.093670, Cucsa.094050, Cucsa.094330, Cucsa.095210, Cucsa.096000, Cucsa.096700, Cucsa.097510, Cucsa.097770, Cucsa.097780, Cucsa.098120, Cucsa.098190, Cucsa.099860, Cucsa.100040, Cucsa.101100, Cucsa.101880, Cucsa.101940, Cucsa.102130, Cucsa.102350, Cucsa.102400, Cucsa.103770, Cucsa.103800, Cucsa.104550,
Cucsa.105260, Cucsa.107290, Cucsa.107660, Cucsa.108190, Cucsa.108550, Cucsa.111660, Cucsa.112170, Cucsa.112690, Cucsa.112960, Cucsa.113420, Cucsa.113660, Cucsa.115530, Cucsa.115620, Cucsa.116290, Cucsa.116530, Cucsa.117140, Cucsa.117740, Cucsa.118240, Cucsa.119980, Cucsa.120120, Cucsa.120140, Cucsa.120180, Cucsa.120650, Cucsa.120790, Cucsa.120930,
Cucsa.121050, Cucsa.121440, Cucsa.122340, Cucsa.122840, Cucsa.122910, Cucsa.123560, Cucsa.123730, Cucsa.124260, Cucsa.125520, Cucsa.126450, Cucsa.126530, Cucsa.127960, Cucsa.128280, Cucsa.128890, Cucsa.129080, Cucsa.129230, Cucsa.129400, Cucsa.129630, Cucsa.132680, Cucsa.132770, Cucsa.132810, Cucsa.132860, Cucsa.133590, Cucsa.135570, Cucsa.135630,
Cucsa.136400, Cucsa.138380, Cucsa.139600, Cucsa.141680, Cucsa.141780, Cucsa.141920, Cucsa.142310, Cucsa.143020, Cucsa.144260, Cucsa.144360, Cucsa.147030, Cucsa.147920, Cucsa.148350, Cucsa.148830, Cucsa.149610, Cucsa.149620, Cucsa.149760, Cucsa.149930, Cucsa.149990, Cucsa.150240, Cucsa.150280, Cucsa.151630, Cucsa.151830, Cucsa.151850, Cucsa.153160,
Cucsa.156840, Cucsa.157150, Cucsa.157470, Cucsa.158370, Cucsa.158680, Cucsa.158750, Cucsa.158980, Cucsa.159140, Cucsa.159970, Cucsa.160760, Cucsa.160850, Cucsa.160900, Cucsa.160910, Cucsa.161160, Cucsa.161280, Cucsa.162720, Cucsa.163100, Cucsa.165250, Cucsa.165640, Cucsa.165740, Cucsa.165920, Cucsa.166240, Cucsa.166390, Cucsa.166710, Cucsa.166960,
Cucsa.167170, Cucsa.167180, Cucsa.169070, Cucsa.169230, Cucsa.172100, Cucsa.172260, Cucsa.172340, Cucsa.172400, Cucsa.174420, Cucsa.174610, Cucsa.174710, Cucsa.175330, Cucsa.175560, Cucsa.175830, Cucsa.175980, Cucsa.176000, Cucsa.176210, Cucsa.176310, Cucsa.176570, Cucsa.176770, Cucsa.177100, Cucsa.177500, Cucsa.178250, Cucsa.178410, Cucsa.178660,
Cucsa.180010, Cucsa.180150, Cucsa.181170, Cucsa.181690, Cucsa.181800, Cucsa.182120, Cucsa.182160, Cucsa.184700, Cucsa.184720, Cucsa.185250, Cucsa.185890, Cucsa.186170, Cucsa.189520, Cucsa.192280, Cucsa.193460, Cucsa.196310, Cucsa.196640, Cucsa.197340, Cucsa.197370, Cucsa.197410, Cucsa.198030, Cucsa.198360, Cucsa.198370, Cucsa.198390, Cucsa.198510,
Cucsa.198630, Cucsa.199970, Cucsa.200120, Cucsa.201370, Cucsa.201890, Cucsa.202030, Cucsa.202480, Cucsa.204930, Cucsa.205190, Cucsa.206810, Cucsa.207930, Cucsa.212240, Cucsa.212340, Cucsa.212390, Cucsa.212770, Cucsa.213610, Cucsa.213660, Cucsa.213810, Cucsa.215270, Cucsa.216130, Cucsa.217900, Cucsa.218110, Cucsa.218350, Cucsa.218930, Cucsa.219570,
Cucsa.219610, Cucsa.219740, Cucsa.219830, Cucsa.219870, Cucsa.221780, Cucsa.228290, Cucsa.230790, Cucsa.232060, Cucsa.232200, Cucsa.232370, Cucsa.232580, Cucsa.232950, Cucsa.233380, Cucsa.233580, Cucsa.234280, Cucsa.234910, Cucsa.235800, Cucsa.236550, Cucsa.237650, Cucsa.237830, Cucsa.238550, Cucsa.238960, Cucsa.239610, Cucsa.240560, Cucsa.241060,
Cucsa.241340, Cucsa.241410, Cucsa.241500, Cucsa.241950, Cucsa.242790, Cucsa.247050, Cucsa.248330, Cucsa.248380, Cucsa.248450, Cucsa.249620, Cucsa.250420, Cucsa.250610, Cucsa.251190, Cucsa.252140, Cucsa.252670, Cucsa.252980, Cucsa.254120, Cucsa.254240, Cucsa.254650, Cucsa.254760, Cucsa.254850, Cucsa.255310, Cucsa.255320, Cucsa.255350, Cucsa.256220,
Cucsa.256340, Cucsa.256370, Cucsa.256580, Cucsa.256660, Cucsa.256670, Cucsa.256690, Cucsa.257080, Cucsa.257540, Cucsa.257750, Cucsa.257790, Cucsa.258050, Cucsa.259180, Cucsa.259440, Cucsa.259580, Cucsa.259780, Cucsa.259870, Cucsa.260070, Cucsa.260110, Cucsa.261770, Cucsa.264020, Cucsa.264740, Cucsa.266080, Cucsa.270440, Cucsa.271340, Cucsa.271500,
Cucsa.271690, Cucsa.273100, Cucsa.273440, Cucsa.273540, Cucsa.273740, Cucsa.273840, Cucsa.273890, Cucsa.274770, Cucsa.275490, Cucsa.275670, Cucsa.276320, Cucsa.278230, Cucsa.278250, Cucsa.280120, Cucsa.280450, Cucsa.280680, Cucsa.280790, Cucsa.281130, Cucsa.281510, Cucsa.281540, Cucsa.281860, Cucsa.282920, Cucsa.283130, Cucsa.284060, Cucsa.284260,
Cucsa.284320, Cucsa.284680, Cucsa.284850, Cucsa.285410, Cucsa.285610, Cucsa.286110, Cucsa.286780, Cucsa.288770, Cucsa.289000, Cucsa.289110, Cucsa.291590, Cucsa.291910, Cucsa.292550, Cucsa.300080, Cucsa.301780, Cucsa.302090, Cucsa.303330, Cucsa.303460, Cucsa.307090, Cucsa.307180, Cucsa.307420, Cucsa.307830, Cucsa.308020, Cucsa.308030, Cucsa.308510,
Cucsa.309380, Cucsa.310400, Cucsa.310420, Cucsa.310770, Cucsa.311860, Cucsa.312040, Cucsa.316060, Cucsa.318790, Cucsa.319110, Cucsa.321050, Cucsa.321380, Cucsa.321680, Cucsa.322360, Cucsa.323110, Cucsa.328020, Cucsa.328110, Cucsa.328190, Cucsa.330530, Cucsa.330610, Cucsa.331890, Cucsa.331940, Cucsa.332260, Cucsa.332310, Cucsa.336850, Cucsa.337000,
Cucsa.337020, Cucsa.337030, Cucsa.337200, Cucsa.337230, Cucsa.337420, Cucsa.338380, Cucsa.338930, Cucsa.338960, Cucsa.339060, Cucsa.339350, Cucsa.339500, Cucsa.340430, Cucsa.340690, Cucsa.341270, Cucsa.341610, Cucsa.341970, Cucsa.342040, Cucsa.342620, Cucsa.342890, Cucsa.343120, Cucsa.345960, Cucsa.349530, Cucsa.349720, Cucsa.349830, Cucsa.349860,
Cucsa.353730, Cucsa.356030, Cucsa.356600, Cucsa.357220, Cucsa.357240, Cucsa.357600, Cucsa.359020, Cucsa.359810, Cucsa.359910, Cucsa.360190, Cucsa.360700, Cucsa.362040, Cucsa.362610, Cucsa.362650, Cucsa.362840, Cucsa.363640, Cucsa.364120, Cucsa.364540, Cucsa.364940, Cucsa.365070, Cucsa.365120, Cucsa.365180, Cucsa.365290, Cucsa.366600, Cucsa.367290,
Cucsa.368420, Cucsa.370580, Cucsa.377820, Cucsa.378400, Cucsa.378880, Cucsa.378890, Cucsa.381290, Cucsa.383270, Cucsa.384110, Cucsa.384980, Cucsa.385440, Cucsa.385450, Cucsa.386050, Cucsa.387720, Cucsa.388060, Cucsa.388270, Cucsa.391690, Cucsa.392150, Cucsa.392820, Cucsa.394840, Cucsa.395300, Cucsa.399980
